Organism: Aquilegia oxysepala
Source: MapMan bin assignment (PLAZA 5.0)

Glucan, water dikinase (2):
Aqoxy3G02840, Aqoxy6G00668_Aqoxy6G00669

Phosphoglucan, water dikinase (1):
Aqoxy5G00036

Dikinase regulator (1):
Aqoxy6G01739

MapMan bin: Carbohydrate metabolism > starch metabolism > degradation > phosphorylation
Identifier: 3.2.3.1
Parent bin: Carbohydrate metabolism > starch metabolism > degradation
Child terms with annotated genes: Carbohydrate metabolism > starch metabolism > degradation > phosphorylation > glucan, water dikinase (GWD) (2); Carbohydrate metabolism > starch metabolism > degradation > phosphorylation > phosphoglucan, water dikinase (PWD) (1); Carbohydrate metabolism > starch metabolism > degradation > phosphorylation > dikinase regulator (ESV1) (1)
